# Viral life cycle - HIV-1 - Osmia lignaria (orchard mason bee)
KEGG pathway olg03250
Organism: Osmia lignaria (orchard mason bee) (Eukaryotes > Animals > Insects > Hymenoptera)
The steps and any description are KEGG's general ones. This genome's genes are matched to them by orthology.
Class: Genetic Information Processing > Information processing in viruses

Interactions and regulation (reference wiring, genes placed by orthology):
  Key: -> activation, -| inhibition, => induced expression, =| repressed expression, --- binding, -+- dissociation, ..> indirect effect, -/- lost interaction, ... state change.
  117604425 [HGS] --- 117603200 [TSG101]
  117601513 [TRPO3] --- 117611921 [CPSF6_7]
  117611921 [CPSF6_7] --- 117601513 [TRPO3]
  117602400 [RAN] --- 117600937 [XPO1]
  117600342 [CDK9] phosphorylates 117603629 [WHSC2] group (117603629 [WHSC2], 117602765 [COBRA1], 117601922 [TH1L], 117611795 [RDBP]) and 117605508 [SUPT4H1]/117607897 [SUPT5H]

Genes:
  117606223: protein bicaudal D isoform X1 [K18739]
  117600969: PC4 and SFRS1-interacting protein isoform X1 [K25057]
  117611857: peptidyl-prolyl cis-trans isomerase NIMA-interacting 1-like [K09578; EC 5.2.1.8]
  117608239: SWI/SNF-related matrix-associated actin-dependent regulator of chromatin subfamily B member 1-A isoform X1 [K11648]
  117611921: cleavage and polyadenylation specificity factor subunit CG7185 isoform X1 [K14398]
  117601513: transportin-3 [K15436]
  117607135: ranBP2-like and GRIP domain-containing protein 4 [K12172; EC 2.3.2.-]
  117602222: nuclear pore complex protein Nup153 [K14296]
  117608258: histone lysine acetyltransferase CREBBP isoform X1 [K04498; EC 2.3.1.48]
  117607279: histone acetyltransferase KAT2A [K06062; EC 2.3.1.48]
  117600342: cyclin-dependent kinase 9 isoform X1 [K02211; EC 2.7.11.22, 2.7.11.23]
  117609542: cyclin-T isoform X1 [K15188]
  117611847: RNA polymerase II elongation factor Ell [K15183]
  117603436: protein AF-9 [K15187]
  117603629: negative elongation factor A-like [K15179]
  117602765: negative elongation factor B [K15180]
  117601922: negative elongation factor D [K15181]
  117611795: negative elongation factor E [K15182]
  117605508: transcription elongation factor SPT4 [K15171]
  117607897: transcription elongation factor SPT5 isoform X1 [K15172]
  117600937: exportin-1 [K14290]
  117602400: GTP-binding nuclear protein Ran [K07936]
  117604530: furin-like protease 1, isoforms 1/1-X/2 isoform X1 [K01349; EC 3.4.21.75]
  117604425: hepatocyte growth factor-regulated tyrosine kinase substrate isoform X1 [K12182]
  117603200: tumor susceptibility gene 101 protein [K12183]
  117600221: charged multivesicular body protein 6 [K12195]
  117609356: charged multivesicular body protein 4b [K12194]
  117607544: programmed cell death 6-interacting protein [K12200]
  117600941: vacuolar protein sorting-associated protein 4B [K12196]
